# Mycoplasmopsis bovis S2091_06_M07

Carbohydrate-active enzymes of this genome, by CAZy family (locus or protein name [GenBank protein]).
Taxonomy ID: 28903
Lineage: cellular organisms; Bacteria; Bacillati; Mycoplasmatota; Mycoplasmoidales; Metamycoplasmataceae; Mycoplasmopsis
GlycosylTransferases (GT) in 3 proteins

GT2
  S209106M07_0570 [BGJ31391.1]
  S209106M07_4890 [BGJ31823.1]
  S209106M07_5780 [BGJ31912.1]